Riboflavin biosynthesis in Xanthomonas populi

Class: Cofactor biosynthesis. Proteins placed by automatic annotation (unreviewed entries).

Sub-pathway: 2-hydroxy-3-oxobutyl phosphate from D-ribulose 5-phosphate
Step 1 of 1: 3,4-dihydroxy-2-butanone-4-phosphate synthase (EC 4.1.99.12). Genes: ribB (XpopCFBP1817_18280, A0A2S7EBK9)
  D-ribulose 5-phosphate = (2S)-2-hydroxy-3-oxobutyl phosphate + formate + H(+) [RHEA:18457]

Sub-pathway: 5-amino-6-(D-ribitylamino)uracil from GTP
Step 1 of 4: GTP cyclohydrolase II (EC 3.5.4.25). Genes: ribA (XpopCFBP1817_03275, A0A2S7F0S0)
  GTP + 4 H2O = 2,5-diamino-6-hydroxy-4-(5-phosphoribosylamino)-pyrimidine + formate + 2 phosphate + 3 H(+) [RHEA:23704]
Step 2 of 4: diaminohydroxyphosphoribosylaminopyrimidine deaminase (EC 3.5.4.26); 5-amino-6-(5-phosphoribosylamino)uracil reductase (EC 1.1.1.193). Genes: ribD (XpopCFBP1817_19095, A0A2S7E8P1)
  2,5-diamino-6-hydroxy-4-(5-phosphoribosylamino)-pyrimidine + H2O + H(+) = 5-amino-6-(5-phospho-D-ribosylamino)uracil + NH4(+) [RHEA:21868]
  5-amino-6-(5-phospho-D-ribitylamino)uracil + NADP(+) = 5-amino-6-(5-phospho-D-ribosylamino)uracil + NADPH + H(+) [RHEA:17845]

Sub-pathway: riboflavin from 2-hydroxy-3-oxobutyl phosphate and 5-amino-6-(D-ribitylamino)uracil
Step 1 of 2: 6,7-dimethyl-8-ribityllumazine synthase (EC 2.5.1.78). Genes: ribH (XpopCFBP1817_18285, A0A2S7EBJ3)
  (2S)-2-hydroxy-3-oxobutyl phosphate + 5-amino-6-(D-ribitylamino)uracil = 6,7-dimethyl-8-(1-D-ribityl)lumazine + phosphate + 2 H2O + H(+) [RHEA:26152]
